# Circadian rhythm - fly - Antechinus flavipes (yellow-footed antechinus)
KEGG pathway afz04711
Organism: Antechinus flavipes (yellow-footed antechinus) (Eukaryotes > Animals > Mammals > other Metatheria)
Derived from the reference map by orthology, which does not show that the pathway is active here.
Class: Organismal Systems > Environmental adaptation

## Interactions and regulation (reference wiring, genes placed by orthology)
  CSNK1E phosphorylates PER2.
  PER2 activates the complex of CSNK1E + PER2.
  The complex of CSNK1E + PER2 changes state to the complex of CSNK1E + PER2.
  The complex of CSNK1E + PER2 changes state to the complex of CSNK1E + PER2.
  The complex of CSNK1E + PER2 inhibits the complex of BMAL1 + CLOCK.
  The complex of BMAL1 + CLOCK induces expression of PER2 and HLF.
  HLF induces expression of CLOCK and BMAL1.
  The complex of LSM12 + ATXN2 indirectly activates PER2.

## Genes
  CLOCK (127540961): circadian locomoter output cycles protein kaput isoform X1 [K02223; EC 2.3.1.48]
  BMAL1 (127540853): aryl hydrocarbon receptor nuclear translocator-like protein 1 isoform X1 [K02296]
  PER2 (127563159): period circadian protein homolog 2 isoform X1 [K02633]
  GSK3B (127554112): glycogen synthase kinase-3 beta isoform X1 [K03083; EC 2.7.11.26]
  CSNK1E (127538264): casein kinase I isoform X1 [K08960; EC 2.7.11.1]
  HLF (127560023): hepatic leukemia factor isoform X1 [K09057]
  ATXN2 (127545474): ataxin-2 isoform X1 [K23625]
  LSM12 (127560333): protein LSM12 [K23643]
